Murein Biosynthesis in Leifsonia aquatica ATCC 14665
Subsystem of EMBL GEMs Leifsonia aquatica ATCC 14665, a genome-scale metabolic model of Leifsonia aquatica ATCC 14665. It holds 3 reactions and 4 genes.
The model file names no subsystems; reactions are grouped by the subsystem or pathway that their identifiers have in BiGG, VMH, KEGG or MetaCyc, so a group may be only a fragment of its pathway.

reaction | equation | compartment | EC | gene rule | PMID
MPTG: Murein polymerizing transglycosylase | 2 Undecaprenyl-diphospho-N-acetylmuramoyl-(N-acetylglucosamine)-L-ala-D-glu-meso-2,6-diaminopimeloyl-D-ala-D-ala [cytosol] => 2 H+ [cytosol] + 2 Undecaprenyl diphosphate [cytosol] + Two linked disacharide pentapeptide murein units (uncrosslinked, middle of chain) [periplasm] | several | - | WP_021761972.1 or WP_021765345.1 | -
MLDCP2App: Murein L,D-carboxypeptidase (murein5p5p) (periplasm) | H2O + Two linked disacharide pentapeptide murein units (uncrosslinked, middle of chain) => D-Alanyl-D-alanine + Two linked disacharide pentapeptide and tripeptide murein units (uncrosslinked, middle of chain) | periplasm | 3.4.17.13 | - | -
MDDCP5pp: Murein D,D-carboxypeptidase (murein5p3p) (periplasm) | H2O + Two linked disacharide pentapeptide and tripeptide murein units (uncrosslinked, middle of chain) => D-Alanine + Two linked disacharide tetrapeptide and tripeptide murein units (uncrosslinked, middle of chain) | periplasm | 3.4.16.4 | WP_021763488.1 or WP_081704055.1 | -

Genes: WP_021763488.1, WP_081704055.1, WP_021761972.1, WP_021765345.1